# Solute transport > carrier-mediated transport > MFS superfamily > organic phosphate/glycerol-3-phosphate permease (G3P)

Organism: Coffea canephora
Source: MapMan bin assignment (PLAZA 5.0)

Genes assigned to this bin (3):
- Cc06_g07490
- Cc08_g11500
- Cc02_g04240

Identifier: 24.2.2.8
Parent bin: Solute transport > carrier-mediated transport > MFS superfamily
